Riboflavin biosynthesis in Tetrapyrgos nigripes

Class: Cofactor biosynthesis. Proteins placed by automatic annotation (unreviewed entries).

Sub-pathway: 2-hydroxy-3-oxobutyl phosphate from D-ribulose 5-phosphate
Step 1 of 1: 3,4-dihydroxy-2-butanone-4-phosphate synthase (EC 4.1.99.12). Genes: D9758_012696 (A0A8H5CXU4)
  D-ribulose 5-phosphate = (2S)-2-hydroxy-3-oxobutyl phosphate + formate + H(+) [RHEA:18457]

Sub-pathway: riboflavin from 2-hydroxy-3-oxobutyl phosphate and 5-amino-6-(D-ribitylamino)uracil
Step 1 of 2: 6,7-dimethyl-8-ribityllumazine synthase (EC 2.5.1.78). Genes: D9758_000891 (A0A8H5GZ16)
  (2S)-2-hydroxy-3-oxobutyl phosphate + 5-amino-6-(D-ribitylamino)uracil = 6,7-dimethyl-8-(1-D-ribityl)lumazine + phosphate + 2 H2O + H(+) [RHEA:26152]
